Coenzyme metabolism > NAD/NADP biosynthesis > Preiss-Handler salvage pathway
Cyanidioschyzon merolae, MapMan bin assignment (Mercator4 X4, Ensembl Plants 39)

Identifier: 7.9.2
Parent bin: Coenzyme metabolism > NAD/NADP biosynthesis
Child terms with annotated genes: Coenzyme metabolism > NAD/NADP biosynthesis > Preiss-Handler salvage pathway > nicotinate phosphoribosyltransferase (1)

Coenzyme metabolism > NAD/NADP biosynthesis > Preiss-Handler salvage pathway > nicotinate phosphoribosyltransferase (1):
CYME_CMG156C
